A KEGG organism pathway
Organism: Aquidulcibacter paucihalophilus (Prokaryotes > Bacteria > Alphaproteobacteria > Aquidulcibacter)
The steps and any description are KEGG's general ones. This genome's genes are matched to them by orthology.

## Reactions
* Glutarate => Glutaryl-CoA. Glutarate + Succinyl-CoA <=> Glutaryl-CoA + Succinate (R13035, EC 2.8.3.-). Catalysed by glutaryl-CoA transferase: KB221_02545.
* Glutaryl-CoA => Crotonoyl-CoA. Glutaryl-CoA + Electron-transferring flavoprotein <=> Crotonoyl-CoA + Reduced electron-transferring flavoprotein + CO2 (R02488, EC 1.3.8.6). Catalysed by glutaryl-CoA dehydrogenase: KB221_02555.
* Crotonoyl-CoA => (S)-3-Hydroxybutanoyl-CoA. (S)-3-Hydroxybutanoyl-CoA <=> Crotonoyl-CoA + H2O (R03026, EC 4.2.1.17). Catalysed by 3-hydroxyacyl-CoA dehydrogenase / enoyl-CoA hydratase / 3-hydroxybutyryl-CoA epimerase: KB221_14640.
* (S)-3-Hydroxybutanoyl-CoA <=> Acetoacetyl-CoA. (S)-3-Hydroxybutanoyl-CoA + NAD+ <=> Acetoacetyl-CoA + NADH + H+ (R01975, EC 1.1.1.35). Catalysed by 3-hydroxyacyl-CoA dehydrogenase / enoyl-CoA hydratase / 3-hydroxybutyryl-CoA epimerase: KB221_14640.
* Acetoacetyl-CoA => Acetyl-CoA. 2 Acetyl-CoA <=> CoA + Acetoacetyl-CoA (R00238, EC 2.3.1.9). Catalysed by acetyl-CoA C-acetyltransferase: KB221_03105, KB221_12255, KB221_14635.
* L-2-Aminoadipate 6-semialdehyde <=> L-2-Aminoadipate (R13037). Catalysed by L-aminoadipate-semialdehyde dehydrogenase: KB221_13685.
* [Dihydrolipoyllysine-residue succinyltransferase] S-glutaryldihydrolipoyllysine => Glutaryl-CoA. Glutaryl-CoA + Enzyme N6-(dihydrolipoyl)lysine <=> CoA + [Dihydrolipoyllysine-residue succinyltransferase] S-glutaryldihydrolipoyllysine (R02571, EC 2.3.1.61). Catalysed by 2-oxoglutarate dehydrogenase E2 component (dihydrolipoamide succinyltransferase): odhB (KB221_02535).
* Enzyme N6-(dihydrolipoyl)lysine => Enzyme N6-(lipoyl)lysine. Enzyme N6-(dihydrolipoyl)lysine + NAD+ <=> Enzyme N6-(lipoyl)lysine + NADH + H+ (R07618, EC 1.8.1.4). Catalysed by dihydrolipoyl dehydrogenase: lpdA (KB221_02035), lpdA (KB221_03025), lpdA (KB221_09415).
* D-Lysine <=> 6-Amino-2-oxohexanoate. D-Lysine + 2-Oxo acid <=> 6-Amino-2-oxohexanoate + D-Amino acid (R02851, EC 2.6.1.21). Catalysed by D-alanine transaminase: KB221_09555.

The pathway described above: Lysine degradation - Aquidulcibacter paucihalophilus
KEGG pathway apah00310
Class: Metabolism > Amino acid metabolism
